One subsystem of Pseudomonas_veronii_1YdBTEX2_SEED_model (auz107/DS_Lab), a genome-scale metabolic model of Pseudomonas veronii 1YdBTEX2: 17 reactions and 35 genes.
The model file names no subsystems; reactions are grouped by the subsystem or pathway that their identifiers have in BiGG, VMH, KEGG or MetaCyc, so a group may be only a fragment of its pathway.

1. L-1-Pyrroline-5-carboxylate:NAD+ oxidoreductase, EC 1.5.1.12
   2 H2O + NAD + 1-Pyrroline-5-carboxylate ⇌ H+ + NADH + L-Glutamate  (cytosol_0)
   Genes: kb|g.31903.CDS.5125

2. L-Glutamate:ammonia ligase (ADP-forming), EC 6.3.1.2
   ATP + NH3 + L-Glutamate → H+ + Phosphate + L-Glutamine + ADP  (cytosol_0)
   Genes: kb|g.31903.CDS.5091

3. L-Glutamine:D-fructose-6-phosphate aminotransferase (hexose, EC 2.6.1.16
   D-fructose-6-phosphate + L-Glutamine ⇌ L-Glutamate + D-Glucosamine phosphate  (cytosol_0)
   Genes: kb|g.31903.CDS.4503

4. L-Aspartate:2-oxoglutarate aminotransferase, EC 2.6.1.1
   L-Aspartate + 2-Oxoglutarate ⇌ Oxaloacetate + L-Glutamate  (cytosol_0)
   Genes: kb|g.31903.CDS.1871 or kb|g.31903.CDS.5241 or kb|g.31903.CDS.2789 or kb|g.31903.CDS.1891 or kb|g.31903.CDS.5516 or kb|g.31903.CDS.4885 or kb|g.31903.CDS.1257 or kb|g.31903.CDS.2299 or kb|g.31903.CDS.851 or kb|g.31903.CDS.899 or kb|g.31903.CDS.4292 or kb|g.31903.CDS.4761 or kb|g.31903.CDS.2793 or kb|g.31903.CDS.1815

5. L-Glutamate:NADP+ oxidoreductase (transaminating), EC 1.4.1.13
   NADP + 2 L-Glutamate ⇌ H+ + 2-Oxoglutarate + L-Glutamine + NADPH  (cytosol_0)
   Genes: kb|g.31903.CDS.5664 and kb|g.31903.CDS.5690

6. L-Glutamate:NADP+ oxidoreductase (deaminating), EC 1.4.1.4
   NADP + H2O + L-Glutamate ⇌ H+ + NH3 + 2-Oxoglutarate + NADPH  (cytosol_0)
   Genes: kb|g.31903.CDS.4592

7. 4-Aminobutanoate:2-oxoglutarate aminotransferase, EC 2.6.1.19
   GABA + 2-Oxoglutarate ⇌ 4-Oxobutanoate + L-Glutamate  (cytosol_0)
   Genes: kb|g.31903.CDS.4063 or kb|g.31903.CDS.2561

8. L-Glutamate:NAD+ oxidoreductase (deaminating), EC 1.4.1.4
   H2O + NAD + L-Glutamate ⇌ H+ + NH3 + NADH + 2-Oxoglutarate  (cytosol_0)
   Genes: kb|g.31903.CDS.2095

9. Succinate-semialdehyde:NADP+ oxidoreductase, EC 1.2.1.16
   NADP + H2O + 4-Oxobutanoate → 2 H+ + Succinate + NADPH  (cytosol_0)
   Genes: kb|g.31903.CDS.4079 or kb|g.31903.CDS.3112 or kb|g.31903.CDS.3684 or kb|g.31903.CDS.1321

10. Succinate-semialdehyde:NAD+ oxidoreductase, EC 1.2.1.24
   H2O + 4-Oxobutanoate + NAD → 2 H+ + Succinate + NADH  (cytosol_0)
   Genes: kb|g.31903.CDS.3112 or kb|g.31903.CDS.3684 or kb|g.31903.CDS.1321

11. L-Glutamine amidohydrolase, EC 6.3.5.5
   H2O + L-Glutamine → NH3 + L-Glutamate  (cytosol_0)
   Genes: kb|g.31903.CDS.2806

12. L-aspartate:L-glutamine amido-ligase (AMP-forming), EC 6.3.5.4
   ATP + H2O + L-Aspartate + L-Glutamine → AMP + L-Asparagine + PPi + L-Glutamate  (cytosol_0)
   Genes: kb|g.31903.CDS.1123

13. L-Asparagine amidohydrolase, EC 3.5.1.38
   L-Asparagine + H2O → L-Aspartate + NH3  (cytosol_0)
   Genes: kb|g.31903.CDS.5129 or kb|g.31903.CDS.3882

14. L-Aspartic acid:oxygen oxidoreductase (deaminating), EC 1.4.3.16
   L-Aspartate + H2O + O2 → Oxaloacetate + NH3 + H2O2  (cytosol_0)
   Genes: kb|g.31903.CDS.686

15. L-Citrulline:L-aspartate ligase (AMP-forming), EC 6.3.4.5
   ATP + L-Aspartate + Citrulline ⇌ AMP + L-Argininosuccinate + PPi  (cytosol_0)
   Genes: kb|g.31903.CDS.876

16. N-(L-Argininosuccinate) arginie-lyase, EC 4.3.2.1
   L-Argininosuccinate ⇌ Fumarate + L-Arginine  (cytosol_0)
   Genes: kb|g.31903.CDS.98

17. L-Aspartate ammonia-lyase, EC 4.3.1.1
   L-Aspartate ⇌ NH3 + Fumarate  (cytosol_0)
   Genes: kb|g.31903.CDS.5239

Subsystem: Alanine, aspartate and glutamate metabolism